One subsystem of Roseitalea-porphyridii (paromita98/RECONSTRUCTION-OF-GENOME-SCALE-METABOLIC-MODEL), a genome-scale metabolic model of Roseitalea porphyridii: 11 reactions and 2 genes.

1. D-Ribulose-5-phosphate 3-epimerase, EC 5.1.3.1
   D-Ribulose5-phosphate ⇌ D-Xylulose5-phosphate  (cytosol)
   Genes: NZ_CP036532_1_2111426_2112076

2. D-Fructose 6-phosphate:D-glyceraldehyde-3-phosphate glycolaldehyde transferase, EC 2.2.1.1
   D-fructose-6-phosphate + Glyceraldehyde3-phosphate ⇌ D-Xylulose5-phosphate + D-Erythrose4-phosphate  (cytosol)
   Genes: NZ_CP036532_1_2956097_2954160

3. Sedoheptulose-7-phosphate:D-glyceraldehyde-3-phosphate glycolaldehyde transferase, EC 2.2.1.1
   Glyceraldehyde3-phosphate + Sedoheptulose7-phosphate ⇌ ribose-5-phosphate + D-Xylulose5-phosphate  (cytosol)
   Genes: NZ_CP036532_1_2956097_2954160

4. sedoheptulose-7-phosphate:D-glyceraldehyde-3-phosphate glycolaldehydetransferase, EC 2.2.1.1
   ribose-5-phosphate + Aminofructose 6-phosphate ⇌ Sedoheptulose7-phosphate + Iminoerythrose 4-phosphate  (cytosol)
   Genes: NZ_CP036532_1_2956097_2954160

5. D-Sedoheptulose-7-phosphate:thiamin diphosphate glycolaldehydetransferase, EC 2.2.1.1
   TPP + Sedoheptulose7-phosphate ⇌ ribose-5-phosphate + 2-(1,2-Dihydroxyethyl)-TPP  (cytosol)
   Genes: NZ_CP036532_1_2956097_2954160

6. D-xylulose-5-phosphate:thiamin diphosphate glycolaldehydetransferase, EC 2.2.1.1
   TPP + D-Xylulose5-phosphate ⇌ Glyceraldehyde3-phosphate + 2-(1,2-Dihydroxyethyl)-TPP  (cytosol)
   Genes: NZ_CP036532_1_2956097_2954160

7. Sedoheptulose-7-phosphate:D-glyceraldehyde-3-phosphate glycolaldehyde transferase, EC 2.2.1.1
   Glyceraldehyde3-phosphate + Sedoheptulose7-phosphate ⇌ D-Xylulose5-phosphate + alpha-D-Ribose 5-phosphate  (cytosol)
   Genes: NZ_CP036532_1_2956097_2954160

8. beta-D-Fructose 6-phosphate:D-glyceraldehyde-3-phosphate glycolaldehyde transferase, EC 2.2.1.1
   Glyceraldehyde3-phosphate + 6-O-phosphonato-beta-D-fructofuranose ⇌ D-Xylulose5-phosphate + D-Erythrose4-phosphate  (cytosol)
   Genes: NZ_CP036532_1_2956097_2954160

9. sedoheptulose-7-phosphate:D-glyceraldehyde-3-phosphate glycolaldehydetransferase, EC 2.2.1.1
   Aminofructose 6-phosphate + alpha-D-Ribose 5-phosphate ⇌ Sedoheptulose7-phosphate + Iminoerythrose 4-phosphate  (cytosol)
   Genes: NZ_CP036532_1_2956097_2954160

10. D-Sedoheptulose-7-phosphate:thiamin diphosphate glycolaldehydetransferase, EC 2.2.1.1
   TPP + Sedoheptulose7-phosphate ⇌ 2-(1,2-Dihydroxyethyl)-TPP + alpha-D-Ribose 5-phosphate  (cytosol)
   Genes: NZ_CP036532_1_2956097_2954160

11. Ribulose Phosphate 3 Epimerase, EC 5.1.3.1
   L-ribulose-5-phosphate ⇌ L-Xylulose 5-phosphate  (cytosol)
   Genes: NZ_CP036532_1_2111426_2112076

Subsystem: pentose phosphate pathway (partial)